A KEGG organism pathway
Organism: Acinetobacter piscicola (Prokaryotes > Bacteria > other Gammaproteobacteria > Acinetobacter)
Projected from a reference pathway through KEGG orthologs, so not all of it need apply to this organism.
Only part of this genome's gene assignments is listed here.

## Reactions
  L-Tyrosine <=> 3-(4-Hydroxyphenyl)pyruvate. L-Tyrosine + 2-Oxoglutarate <=> 3-(4-Hydroxyphenyl)pyruvate + L-Glutamate (R00734, EC 2.6.1.9). Catalysed by histidinol-phosphate aminotransferase: hisC (ACDW34_14090).
  4-Maleylacetoacetate <=> 4-Fumarylacetoacetate (R03181, EC 5.2.1.2). Catalysed by maleylacetoacetate isomerase: maiA (ACDW34_17435).
  3,4-Dihydroxyphenylacetate <=> 2-Hydroxy-5-carboxymethylmuconate semialdehyde. 3,4-Dihydroxyphenylacetate + Oxygen <=> 2-Hydroxy-5-carboxymethylmuconate semialdehyde (R03303, EC 1.13.11.15). Catalysed by 3,4-dihydroxyphenylacetate 2,3-dioxygenase: hpaD (ACDW34_12265).
  2-Hydroxy-5-carboxymethylmuconate semialdehyde <=> 5-Carboxymethyl-2-hydroxymuconate. 2-Hydroxy-5-carboxymethylmuconate semialdehyde + NAD+ + H2O <=> 5-Carboxymethyl-2-hydroxymuconate + NADH + H+ (R04418, EC 1.2.1.60). Catalysed by 5-carboxymethyl-2-hydroxymuconic-semialdehyde dehydrogenase: hpaE (ACDW34_12270).
  2-Hydroxyhepta-2,4-dienedioate => 2,4-Dihydroxyhept-2-enedioate. 2-Hydroxyhepta-2,4-dienedioate + H2O <=> 2,4-Dihydroxyhept-2-enedioate (R06897, EC 4.2.1.-). Catalysed by 2-oxo-hept-3-ene-1,7-dioate hydratase: hpaH (ACDW34_12255).
  2,4-Dihydroxyhept-2-enedioate => Succinate semialdehyde. Succinate semialdehyde + Pyruvate <=> 2,4-Dihydroxyhept-2-enedioate (R01647, EC 4.1.2.52). Catalysed by 4-hydroxy-2-oxoheptanedioate aldolase: hpaI (ACDW34_07755), hpaI (ACDW34_12250).
  2-Oxohept-3-enedioate => 2,4-Dihydroxyhept-2-enedioate. 2-Oxohept-3-enedioate + H2O <=> 2,4-Dihydroxyhept-2-enedioate (R04132, EC 4.2.1.-). Catalysed by 2-oxo-hept-3-ene-1,7-dioate hydratase: hpaH.

The pathway described above: Tyrosine metabolism - Acinetobacter piscicola
KEGG pathway apis00350
Class: Metabolism > Amino acid metabolism
